A KEGG organism pathway
Organism: Nakamurella sp. PAMC28650 (Prokaryotes > Bacteria > Actinomycetota > Nakamurella)
Projected from a reference pathway through KEGG orthologs, so not all of it need apply to this organism.

[Reactions]
- 1,3,4,6-Tetrachloro-1,4-cyclohexadiene => 2,4,5-Trichloro-2,5-cyclohexadiene-1-ol. 1,3,4,6-Tetrachloro-1,4-cyclohexadiene + H2O <=> 2,4,5-Trichloro-2,5-cyclohexadiene-1-ol + Hydrochloric acid (R05369, EC 3.8.1.5). Catalysed by haloalkane dehalogenase: H7F38_01020.
- 2,4,5-Trichloro-2,5-cyclohexadiene-1-ol => 2,5-Dichloro-2,5-cyclohexadiene-1,4-diol. 2,4,5-Trichloro-2,5-cyclohexadiene-1-ol + H2O <=> 2,5-Dichloro-2,5-cyclohexadiene-1,4-diol + Hydrochloric acid (R05370, EC 3.8.1.5). Catalysed by haloalkane dehalogenase: H7F38_01020.
- Benzene-1,2,4-triol => 2-Maleylacetate. Benzene-1,2,4-triol + Oxygen <=> 2-Maleylacetate (R03891, EC 1.13.11.37). Catalysed by hydroxyquinol 1,2-dioxygenase: H7F38_04270.
- 2,5-Dichloro-carboxymethylenebut-2-en-4-olide => 2,5-Dichloro-4-oxohex-2-enedioate. 2,5-Dichloro-carboxymethylenebut-2-en-4-olide + H2O <=> 2,5-Dichloro-4-oxohex-2-enedioate (R06835, EC 3.1.1.45). Catalysed by carboxymethylenebutenolidase: H7F38_03145.
- cis-2-Chloro-4-carboxymethylenebut-2-en-1,4-olide => 2-Chloromaleylacetate. cis-2-Chloro-4-carboxymethylenebut-2-en-1,4-olide + H2O <=> 2-Chloromaleylacetate (R05511, EC 3.1.1.45). Catalysed by carboxymethylenebutenolidase: H7F38_03145.
- trans-4-Carboxymethylenebut-2-en-4-olide => 2-Maleylacetate. trans-4-Carboxymethylenebut-2-en-4-olide + H2O <=> 2-Maleylacetate (R06838, EC 3.1.1.45). Catalysed by carboxymethylenebutenolidase: H7F38_03145.
- 2,4-Dichlorophenol => 3,5-Dichlorocatechol. 2,4-Dichlorophenol + Oxygen + NADPH + H+ <=> 3,5-Dichlorocatechol + NADP+ + H2O (R03997, EC 1.14.13.20). Catalysed by 2,4-dichlorophenol 6-monooxygenase: H7F38_04265.
- 4-Chlorophenol => 4-Chlorocatechol. 4-Chlorophenol + Oxygen + NADPH + H+ <=> 4-Chlorocatechol + NADP+ + H2O (R05441, EC 1.14.13.20). Catalysed by 2,4-dichlorophenol 6-monooxygenase: H7F38_04265.
- cis-4-Carboxymethylenebut-2-en-4-olide => 2-Maleylacetate. cis-4-Carboxymethylenebut-2-en-4-olide + H2O <=> 2-Maleylacetate (R03893, EC 3.1.1.45). Catalysed by carboxymethylenebutenolidase: H7F38_03145.
- Protoanemonin => cis-Acetylacrylate. Protoanemonin + H2O <=> cis-Acetylacrylate (R05510, EC 3.1.1.45). Catalysed by carboxymethylenebutenolidase: H7F38_03145.
- beta-1,2,3,4,5,6-Hexachlorocyclohexane => beta-2,3,4,5,6-Pentachlorocyclohexanol. beta-1,2,3,4,5,6-Hexachlorocyclohexane + H2O <=> beta-2,3,4,5,6-Pentachlorocyclohexanol + Hydrochloric acid (R07669, EC 3.8.1.5). Catalysed by haloalkane dehalogenase: H7F38_01020.
- beta-2,3,4,5,6-Pentachlorocyclohexanol => beta-2,3,5,6-Tetrachloro-1,4-cyclohexanediol. beta-2,3,4,5,6-Pentachlorocyclohexanol + H2O <=> beta-2,3,5,6-Tetrachloro-1,4-cyclohexanediol + Hydrochloric acid (R07670, EC 3.8.1.5). Catalysed by haloalkane dehalogenase: H7F38_01020.
- 2,3,5-Trichlorodienelactone => 2,3,5-Trichloromaleylacetate. 2,3,5-Trichlorodienelactone + H2O <=> 2,3,5-Trichloromaleylacetate (R09136, EC 3.1.1.45). Catalysed by carboxymethylenebutenolidase: H7F38_03145.

The pathway described above: Chlorocyclohexane and chlorobenzene degradation - Nakamurella sp. PAMC28650
KEGG pathway naka00361
Class: Metabolism > Xenobiotics biodegradation and metabolism
